One subsystem of iMT1026V3 (YeastsModels), a genome-scale metabolic model of Komagataella phaffii GS115: 171 reactions and 60 genes.

reaction | equation | compartment | EC | gene rule | PMID
2-hydroxybutyrate cotransport with proton | H+ [extracellular space] + 2-Hydroxybutyrate [extracellular space] ⇌ H+ [cytosol] + 2-Hydroxybutyrate [cytosol] | several | - | - | -
8-Amino-7-oxononanoate reversible transport via proton symport | H+ [extracellular space] + 8-Amino-7-oxononanoate [extracellular space] ⇌ H+ [cytosol] + 8-Amino-7-oxononanoate [cytosol] | several | - | - | -
D-arabinose reversible transport | D-Arabinose [extracellular space] ⇌ D-Arabinose [cytosol] | several | - | - | -
7,8-Diaminononanoate reversible transport via proton symport | H+ [extracellular space] + 7,8-Diaminononanoate [extracellular space] ⇌ H+ [cytosol] + 7,8-Diaminononanoate [cytosol] | several | - | - | -
potassium transport in via proton symport | H+ [extracellular space] + potassium [extracellular space] ⇌ H+ [cytosol] + potassium [cytosol] | several | - | - | -
melibiose transport in via symport | H+ [extracellular space] + Melibiose [extracellular space] → H+ [cytosol] + Melibiose [cytosol] | several | - | - | -
sucrose transport in via proton symport | H+ [extracellular space] + Sucrose [extracellular space] → H+ [cytosol] + Sucrose [cytosol] | several | - | - | -
2-methylbutyl transport (extracellular) | 2-methylbutyl acetate [cytosol] → 2-methylbutyl acetate [extracellular space] | several | - | - | -
Acetyl-CoA:alcohol O-acetyltransferase | ethylacetate [cytosol] → ethylacetate [extracellular space] | several | - | - | -
Isoamyl acetate transport | Isoamyl acetate [cytosol] → Isoamyl acetate [extracellular space] | several | - | - | -
isobutyl acetate transport | isobutyl acetate [cytosol] → isobutyl acetate [extracellular space] | several | - | - | -
Phenethyl acetate transport | Phenethyl acetate [cytosol] → Phenethyl acetate [extracellular space] | several | - | - | -
Taurine transport | Taurine [cytosol] ⇌ Taurine [extracellular space] | several | - | - | -
5-Aminolevulinate transport in via proton symport | H+ [extracellular space] + 5-Aminolevulinate [extracellular space] → H+ [cytosol] + 5-Aminolevulinate [cytosol] | several | - | - | -
4-aminobutyrate reversible transport in via proton symport | H+ [extracellular space] + 4-Aminobutanoate [extracellular space] ⇌ H+ [cytosol] + 4-Aminobutanoate [cytosol] | several | - | PAS_chr2-1_0129 or PAS_chr3_0511 | -
citrate reversible transport via symport | H+ [extracellular space] + Citrate [extracellular space] ⇌ H+ [cytosol] + Citrate [cytosol] | several | - | - | -
Octadecynoate (n-C18:2) transport in via uniport | octadecadienoate [extracellular space] → octadecadienoate [cytosol] | several | - | - | -
PAP reversible uniport | Adenosine 3',5'-bisphosphate [extracellular space] ⇌ Adenosine 3',5'-bisphosphate [cytosol] | several | - | - | -
D-alanine reversible transport via proton symport | H+ [extracellular space] + D-Alanine [extracellular space] ⇌ H+ [cytosol] + D-Alanine [cytosol] | several | - | - | -
episterol reversible transport | episterol [extracellular space] ⇌ episterol [cytosol] | several | - | PAS_chr2-1_0280 | -
D-phenylalanine reversible transport via proton symport | H+ [extracellular space] + D-Phenylalanine [extracellular space] ⇌ H+ [cytosol] + D-Phenylalanine [cytosol] | several | - | - | -
acetaldehyde reversible transport | Acetaldehyde [extracellular space] ⇌ Acetaldehyde [cytosol] | several | - | - | -
acetate reversible transport via proton symport | H+ [extracellular space] + Acetate [extracellular space] ⇌ H+ [cytosol] + Acetate [cytosol] | several | - | PAS_chr3_0606 | - Closed in the default model.
acetate transporter | Acetate [extracellular space] ⇌ Acetate [cytosol] | several | - | PAS_chr1-1_0418 | -
adenine transport in via proton symport | H+ [extracellular space] + Adenine [extracellular space] → H+ [cytosol] + Adenine [cytosol] | several | - | PAS_chr1-3_0153 or PAS_chr4_0514 | -
adenosine transport in via proton symport | H+ [extracellular space] + Adenosine [extracellular space] → H+ [cytosol] + Adenosine [cytosol] | several | - | PAS_chr2-1_0257 | -
L-alanine reversible transport via proton symport | H+ [extracellular space] + L-Alanine [extracellular space] ⇌ H+ [cytosol] + L-Alanine [cytosol] | several | - | PAS_chr4_0287 or PAS_chr1-4_0479 or PAS_chr2-1_0129 or PAS_chr1-1_0030 or PAS_chr2-1_0649 | -
allantoate irreversible uniport | Allantoate [extracellular space] → Allantoate [cytosol] | several | - | PAS_chr1-1_0287 | -
S-adenosyl-L-methionine transport in via proton symport | H+ [extracellular space] + S-Adenosyl-L-methionine [extracellular space] → H+ [cytosol] + S-Adenosyl-L-methionine [cytosol] | several | - | PAS_chr1-1_0203 | -
L-arabinoase extracellular transport | L-Arabinose [extracellular space] ⇌ L-Arabinose [cytosol] | several | - | - | -
L-arganine reversible transport via proton symport | H+ [extracellular space] + L-Arginine [extracellular space] ⇌ H+ [cytosol] + L-Arginine [cytosol] | several | - | PAS_chr1-4_0601 or PAS_chr1-1_0030 | -
L-asparagine reversible transport via proton symport | L-Asparagine [extracellular space] + H+ [extracellular space] ⇌ H+ [cytosol] + L-Asparagine [cytosol] | several | - | PAS_chr4_0287 or PAS_chr1-4_0479 or PAS_chr1-1_0203 or PAS_chr1-1_0030 | -
L-aspartate reversible transport via proton symport | L-Aspartate [extracellular space] + H+ [extracellular space] ⇌ H+ [cytosol] + L-Aspartate [cytosol] | several | - | PAS_chr4_0287 or PAS_chr1-4_0601 or PAS_chr1-1_0030 or PAS_chr2-1_0649 | -
ATPase, cytosolic | H2O [cytosol] + ATP [cytosol] → Phosphate [cytosol] + ADP [cytosol] + H+ [extracellular space] | several | 3.6.3.6 | PAS_chr1-1_0002 | -
Biotin uptake | H+ [extracellular space] + Biotin [extracellular space] → H+ [cytosol] + Biotin [cytosol] | several | - | PAS_c034_0024 | -
choline transport via proton symport | H+ [extracellular space] + Choline [extracellular space] → H+ [cytosol] + Choline [cytosol] | several | - | PAS_chr3_0511 | -
L-carnitine reversible transport | Carnitine [extracellular space] ⇌ Carnitine [cytosol] | several | - | PAS_chr2-1_0049 | -
cytosine transport in via proton symport | H+ [extracellular space] + Cytosine [extracellular space] → H+ [cytosol] + Cytosine [cytosol] | several | - | PAS_chr1-3_0153 or PAS_chr4_0514 | -
L-cysteine reversible transport via proton symport | H+ [extracellular space] + L-Cysteine [extracellular space] ⇌ H+ [cytosol] + L-Cysteine [cytosol] | several | - | PAS_chr1-4_0479 or PAS_chr1-1_0203 or PAS_chr1-1_0030 | -
cytidine transport in via proton symport | H+ [extracellular space] + Cytidine [extracellular space] → H+ [cytosol] + Cytidine [cytosol] | several | - | PAS_chr2-1_0257 | -
deoxyadenosine transport in via proton symport | H+ [extracellular space] + Deoxyadenosine [extracellular space] → H+ [cytosol] + Deoxyadenosine [cytosol] | several | - | - | -
deoxycytidine transport in via proton symport | H+ [extracellular space] + Deoxycytidine [extracellular space] → H+ [cytosol] + Deoxycytidine [cytosol] | several | - | - | -
deoxyguanosine transport in via proton symport | H+ [extracellular space] + Deoxyguanosine [extracellular space] → H+ [cytosol] + Deoxyguanosine [cytosol] | several | - | - | -
deoxyinosine transport in via proton symport | H+ [extracellular space] + Deoxyinosine [extracellular space] → H+ [cytosol] + Deoxyinosine [cytosol] | several | - | - | -
dTTP reversible uniport | dTTP [extracellular space] ⇌ dTTP [cytosol] | several | - | - | -
deoxyuridine transport in via proton symport | H+ [extracellular space] + Deoxyuridine [extracellular space] → H+ [cytosol] + Deoxyuridine [cytosol] | several | - | - | -
ergosterol reversible transport | Ergosterol [extracellular space] ⇌ Ergosterol [cytosol] | several | - | PAS_chr2-1_0280 | -
ethanolamine transport via diffusion (extracellular) | Ethanolamine [extracellular space] ⇌ Ethanolamine [cytosol] | several | - | - | -
D-fructose transport in via proton symport | H+ [extracellular space] + D-Fructose [extracellular space] → H+ [cytosol] + D-Fructose [cytosol] | several | - | PAS_chr1-4_0570 | -
fumarate reversible transport via symport | H+ [extracellular space] + Fumarate [extracellular space] ⇌ H+ [cytosol] + Fumarate [cytosol] | several | - | - | -
glycero-3-phosphocholine transport (extracellular to cytosol) | sn-glycero-3-Phosphocholine [extracellular space] ⇌ sn-glycero-3-Phosphocholine [cytosol] | several | - | PAS_chr3_0141 | -
D-galactose transport in via proton symport | H+ [extracellular space] + D-Galactose [extracellular space] → H+ [cytosol] + D-Galactose [cytosol] | several | - | PAS_chr1-4_0570 or PAS_chr1-1_0028 | -
D-glucosamine 6-phosphate reversible uniport | D-Glucosamine 6-phosphate [extracellular space] ⇌ D-Glucosamine 6-phosphate [cytosol] | several | - | - | -
Glycoaldehydye reversible transport | Glycolaldehyde [extracellular space] ⇌ Glycolaldehyde [cytosol] | several | - | - | -
glucose transport (uniport) | D-Glucose [extracellular space] → D-Glucose [cytosol] | several | - | PAS_chr1-4_0570 or PAS_chr1-1_0028 | -
L-glutamine reversible transport via proton symport | H+ [extracellular space] + L-Glutamine [extracellular space] ⇌ H+ [cytosol] + L-Glutamine [cytosol] | several | - | PAS_chr4_0287 or PAS_chr1-4_0479 or PAS_chr1-1_0203 or PAS_chr1-1_0030 | -
L-glutamate transport via proton symport, reversible | H+ [extracellular space] + L-Glutamate [extracellular space] ⇌ H+ [cytosol] + L-Glutamate [cytosol] | several | - | PAS_chr4_0287 or PAS_chr1-4_0479 or PAS_chr1-4_0601 or PAS_chr1-1_0030 or PAS_chr1-1_0028 | -
glycine reversible transport via proton symport | H+ [extracellular space] + Glycine [extracellular space] ⇌ H+ [cytosol] + Glycine [cytosol] | several | - | PAS_chr4_0287 or PAS_chr1-4_0479 or PAS_chr2-1_0129 or PAS_chr1-1_0030 or PAS_chr2-1_0659 | -
guanosine transport in via proton symport | H+ [extracellular space] + Guanosine [extracellular space] → H+ [cytosol] + Guanosine [cytosol] | several | - | - | -
oxidized glutathione irreversible uniport | Oxidized glutathione [extracellular space] → Oxidized glutathione [cytosol] | several | - | - | -
glutathione transport | Reduced glutathione [extracellular space] → Reduced glutathione [cytosol] | several | - | PAS_chr4_0005 | -
guanine reversible transport via proton symport | H+ [extracellular space] + Guanine [extracellular space] ⇌ H+ [cytosol] + Guanine [cytosol] | several | - | PAS_chr1-3_0153 or PAS_chr4_0514 | -
Hexadecanoate (n-C16:0) transport in via uniport | Hexadecanoate [extracellular space] ⇌ Hexadecanoate [cytosol] | several | - | - | -
hexadecenoate (n-C16:1) transport in via uniport | Hexadecenoate [extracellular space] ⇌ Hexadecenoate [cytosol] | several | - | - | -
L-histidine reversible transport via proton symport | H+ [extracellular space] + L-Histidine [extracellular space] ⇌ H+ [cytosol] + L-Histidine [cytosol] | several | - | PAS_chr1-4_0479 or PAS_chr1-1_0203 or PAS_chr1-1_0030 | -
hypoxanthine reversible transport via proton symport | H+ [extracellular space] + Hypoxanthine [extracellular space] ⇌ H+ [cytosol] + Hypoxanthine [cytosol] | several | - | - | -
Indoleacetaldehyde transport (extracellular) | Indole-3-acetaldehyde [cytosol] ⇌ Indole-3-acetaldehyde [extracellular space] | several | - | - | -
L-isoleucine reversible transport via proton symport | H+ [extracellular space] + L-Isoleucine [extracellular space] ⇌ H+ [cytosol] + L-Isoleucine [cytosol] | several | - | PAS_chr1-4_0479 or PAS_chr1-1_0030 | -
inosine transport in via proton symport | H+ [extracellular space] + Inosine [extracellular space] → H+ [cytosol] + Inosine [cytosol] | several | - | - | -
inositol transport in via proton symport | H+ [extracellular space] + myo-Inositol [extracellular space] → H+ [cytosol] + myo-Inositol [cytosol] | several | - | PAS_chr2-1_0489 | -
L-leucine reversible transport via proton symport | H+ [extracellular space] + L-Leucine [extracellular space] ⇌ H+ [cytosol] + L-Leucine [cytosol] | several | - | PAS_chr1-4_0479 or PAS_chr1-1_0203 or PAS_chr1-1_0030 | -
L-lactate reversible transport via proton symport | H+ [extracellular space] + L-Lactate [extracellular space] ⇌ H+ [cytosol] + L-Lactate [cytosol] | several | - | PAS_chr3_0440 | - Closed in the default model.
(S)-Lactate permease | L-Lactate [extracellular space] ⇌ L-Lactate [cytosol] | several | - | PAS_chr3_0440 | -
L-lysine reversible transport via proton symport | H+ [extracellular space] + L-Lysine [extracellular space] ⇌ H+ [cytosol] + L-Lysine [cytosol] | several | - | PAS_chr1-1_0030 or PAS_chr1-1_0341 | -
L-malate reversible transport via proton symport | H+ [extracellular space] + L-Malate [extracellular space] ⇌ H+ [cytosol] + L-Malate [cytosol] | several | - | - | -
alpha-ketoglutarate/malate transporter | 2-Oxoglutarate [cytosol] + L-Malate [extracellular space] ⇌ L-Malate [cytosol] + 2-Oxoglutarate [extracellular space] | several | - | - | -
2-oxoglutarate reversible transport via symport | H+ [extracellular space] + 2-Oxoglutarate [extracellular space] ⇌ H+ [cytosol] + 2-Oxoglutarate [cytosol] | several | - | - | -
maltose transport in via proton symport | H+ [extracellular space] + Maltose [extracellular space] → H+ [cytosol] + Maltose [cytosol] | several | - | PAS_chr4_0011 | -
D-mannose transport in via proton symport | H+ [extracellular space] + D-Mannose [extracellular space] → H+ [cytosol] + D-Mannose [cytosol] | several | - | PAS_chr1-4_0570 | -
L-methionine reversible transport via proton symport | H+ [extracellular space] + L-Methionine [extracellular space] ⇌ H+ [cytosol] + L-Methionine [cytosol] | several | - | PAS_chr2-1_0351 or PAS_chr1-1_0221 or PAS_chr1-4_0479 or PAS_chr1-1_0203 or PAS_chr1-1_0030 or PAS_chr3_0018 or PAS_chr4_0111 | -
S-methylmethionine permease | H+ [extracellular space] + S-Methyl-L-methionine [extracellular space] → H+ [cytosol] + S-Methyl-L-methionine [cytosol] | several | - | PAS_chr1-1_0203 | -
sodium proton antiporter (H:NA is 1:1) | H+ [extracellular space] + Sodium [cytosol] ⇌ H+ [cytosol] + Sodium [extracellular space] | several | - | PAS_chr3_0409 | -
nmntp | H+ [extracellular space] + Nicotinamide D-ribonucleotide [extracellular space] → H+ [cytosol] + Nicotinamide D-ribonucleotide [cytosol] | several | - | - | -
Octadecanoate (n-C18:0) transport in via uniport | octadecanoate [extracellular space] ⇌ octadecanoate [cytosol] | several | - | - | -
orntithine reversible transport in via proton symport | H+ [extracellular space] + Ornithine [extracellular space] ⇌ H+ [cytosol] + Ornithine [cytosol] | several | - | PAS_chr1-1_0030 or PAS_chr1-4_0601 | -
L-phenylalanine reversible transport via proton symport | H+ [extracellular space] + L-Phenylalanine [extracellular space] ⇌ H+ [cytosol] + L-Phenylalanine [cytosol] | several | - | PAS_chr1-4_0479 or PAS_chr1-1_0030 | -
Pantothenate reversible transport via proton symport | H+ [extracellular space] + (R)-Pantothenate [extracellular space] ⇌ H+ [cytosol] + (R)-Pantothenate [cytosol] | several | - | PAS_c034_0024 | -
L-proline reversible transport via proton symport | H+ [extracellular space] + L-Proline [extracellular space] ⇌ H+ [cytosol] + L-Proline [cytosol] | several | - | PAS_chr2-1_0129 or PAS_chr1-1_0030 or PAS_chr2-1_0659 | -
riboflavin transport in via proton symport | Riboflavin [extracellular space] + H+ [extracellular space] → H+ [cytosol] + Riboflavin [cytosol] | several | - | - | -
L-sorbitol transport via passive diffusion | L-Sorbitol [extracellular space] ⇌ L-Sorbitol [cytosol] | several | - | - | -
L-serine reversible transport via proton symport | H+ [extracellular space] + L-Serine [extracellular space] ⇌ H+ [cytosol] + L-Serine [cytosol] | several | - | PAS_chr4_0287 or PAS_chr1-4_0479 or PAS_chr1-1_0203 or PAS_chr1-4_0601 or PAS_chr1-1_0030 | -
L-sorbose reversible transport | L-Sorbose [extracellular space] ⇌ L-Sorbose [cytosol] | several | - | - | -
succinate transport via proton symport | H+ [extracellular space] + Succinate [extracellular space] ⇌ H+ [cytosol] + Succinate [cytosol] | several | - | - | -
thymidine transport in via proton symport | H+ [extracellular space] + Thymidine [extracellular space] → H+ [cytosol] + Thymidine [cytosol] | several | - | - | -
Thiamine transport in via proton symport | H+ [extracellular space] + Thiamine [extracellular space] → H+ [cytosol] + Thiamine [cytosol] | several | - | PAS_chr3_0649 | -
L-threonine reversible transport via proton symport | H+ [extracellular space] + L-Threonine [extracellular space] ⇌ H+ [cytosol] + L-Threonine [cytosol] | several | - | PAS_chr1-4_0479 or PAS_chr1-1_0203 or PAS_chr1-1_0030 | -
thymine reversible transport via proton antiport | H+ [extracellular space] + Thymine [cytosol] ⇌ H+ [cytosol] + Thymine [extracellular space] | several | - | - | -
trehalose transport in via proton symporter | Trehalose [extracellular space] + H+ [extracellular space] → H+ [cytosol] + Trehalose [cytosol] | several | - | - | -
L-tryptophan reversible transport via proton symport | H+ [extracellular space] + L-Tryptophan [extracellular space] ⇌ H+ [cytosol] + L-Tryptophan [cytosol] | several | - | PAS_chr1-4_0479 or PAS_chr1-1_0030 | -
L-tyrosine reversible transport via proton symport | H+ [extracellular space] + L-Tyrosine [extracellular space] ⇌ H+ [cytosol] + L-Tyrosine [cytosol] | several | - | PAS_chr1-4_0479 or PAS_chr1-1_0030 | -
uracil transport in via proton symport | H+ [extracellular space] + Uracil [extracellular space] → H+ [cytosol] + Uracil [cytosol] | several | - | PAS_chr3_0022 | -
uridine transport in via proton symport | H+ [extracellular space] + Uridine [extracellular space] → H+ [cytosol] + Uridine [cytosol] | several | - | PAS_chr2-1_0257 or PAS_chr3_0022 | -
L-valine reversible transport via proton symport | H+ [extracellular space] + L-Valine [extracellular space] ⇌ H+ [cytosol] + L-Valine [cytosol] | several | - | PAS_chr1-4_0479 or PAS_chr1-1_0030 | -
xanthine reversible transport | Xanthine [extracellular space] ⇌ Xanthine [cytosol] | several | - | - | -
xanthosine transport in via proton symport | H+ [extracellular space] + Xanthosine [extracellular space] → H+ [cytosol] + Xanthosine [cytosol] | several | - | - | -
D-xylose reversible transport | D-Xylose [extracellular space] ⇌ D-Xylose [cytosol] | several | - | - | -
Xylitol transport via passive diffusion | Xylitol [extracellular space] ⇌ Xylitol [cytosol] | several | - | - | -
zymosterol reversible transport | zymosterol [extracellular space] ⇌ zymosterol [cytosol] | several | - | PAS_chr2-1_0280 | -
2-Methylbutanal transport (extracellular) | 2-Methylbutanal [cytosol] ⇌ 2-Methylbutanal [extracellular space] | several | - | - | -
2-methyl-1-butanol transport (extracellular) | 2-methyl-1-butanol [cytosol] ⇌ 2-methyl-1-butanol [extracellular space] | several | - | - | -
2-methylpropanal transport (extracellular) | 2-methylpropanal [cytosol] ⇌ 2-methylpropanal [extracellular space] | several | - | - | -
2-phenylethanol reversible transport | 2-Phenylethanol [extracellular space] ⇌ 2-Phenylethanol [cytosol] | several | - | - | -
2-Isopropylmalate transport, diffusion | 3-Carboxy-3-hydroxy-4-methylpentanoate [cytosol] ⇌ 3-Carboxy-3-hydroxy-4-methylpentanoate [extracellular space] | several | - | - | -
3-methylbutanal transport (extracellular) | 3-Methylbutanal [cytosol] ⇌ 3-Methylbutanal [extracellular space] | several | - | - | -
3mop reversible trasport | (S)-3-Methyl-2-oxopentanoate [extracellular space] ⇌ (S)-3-Methyl-2-oxopentanoate [cytosol] | several | - | - | -
4-Aminobenzoate mitochondrial transport via diffusion | 4-Aminobenzoate [cytosol] ⇌ 4-Aminobenzoate [extracellular space] | several | - | - | -
(R,R)-butanediol transport | BDOH [cytosol] ⇌ BDOH [extracellular space] | several | - | - | -
fecosterol reversible transport | fecosterol [extracellular space] ⇌ fecosterol [cytosol] | several | - | PAS_chr2-1_0280 | -
glycero-3-phospho-1-inositol transport (extracellular to cytosol) | sn-Glycero-3-phospho-1-inositol [extracellular space] ⇌ sn-Glycero-3-phospho-1-inositol [cytosol] | several | - | PAS_chr3_0141 | -
glyoxylate transport | Glyoxylate [cytosol] ⇌ Glyoxylate [extracellular space] | several | - | - | -
isoamyl alcohol transport (extracellular) | Isoamyl alcohol [cytosol] ⇌ Isoamyl alcohol [extracellular space] | several | - | - | -
isobutyl alcohol transport (extracellular) | Isobutyl alcohol [cytosol] ⇌ Isobutyl alcohol [extracellular space] | several | - | - | -
Tryptophol transport (extracellular | Indole-3-ethanol [cytosol] ⇌ Indole-3-ethanol [extracellular space] | several | - | - | -
lanosterol reversible transport | Lanosterol [extracellular space] ⇌ Lanosterol [cytosol] | several | - | PAS_chr2-1_0280 | -
Nicotinic acid transport | Nicotinate [extracellular space] ⇌ Nicotinate [cytosol] | several | - | PAS_chr1-1_0354 | -
NADP transporter | NADP [cytosol] ⇌ NADP [extracellular space] | several | - | - | -
N,N-bisformyl-dityrosine transport (extracellular) | N,N-bisformyl-dityrosine [cytosol] → N,N-bisformyl-dityrosine [extracellular space] | several | - | PAS_chr2-2_0065 | -
ammonia transport (efflux, cytosol to extracellular) | Ammonium [cytosol] → Ammonium [extracellular space] | several | - | PAS_chr1-1_0158 | -
Oxaloacetate transport | Oxaloacetate [cytosol] ⇌ Oxaloacetate [extracellular space] | several | 5.3.2.2 | - | -
Phenylacetaldehyde transport (extracellular) | Phenylacetaldehyde [cytosol] ⇌ Phenylacetaldehyde [extracellular space] | several | - | - | -
sulfite transport (efflux, cytosol to extracellular) | Sulfite [cytosol] → Sulfite [extracellular space] | several | - | PAS_chr2-2_0276 | -
spermine transport via proton antiport irreversible | H+ [cytosol] + Spermine [extracellular space] → H+ [extracellular space] + Spermine [cytosol] | several | - | PAS_chr1-4_0194 or PAS_chr4_0836 or PAS_chr1-4_0090 | -
fatty acid transport | tetradecanoate [extracellular space] ⇌ tetradecanoate [cytosol] | several | - | - | -
sulfur diffusion | Sulfur [extracellular space] → Sulfur [cytosol] | several | - | - | -
Nitrate permease | Nitrate [extracellular space] → Nitrate [cytosol] | several | - | - | -
acp permease | acyl carrier protein [extracellular space] → acyl carrier protein [cytosol] | several | - | - | -
chitin permease | Chitin (monomer) [extracellular space] ⇌ Chitin (monomer) [cytosol] | several | - | - | -
Chitosan permease | Chitosan [extracellular space] ⇌ Chitosan [cytosol] | several | - | - | -
(R)-Lactate permease | D-Lactate [extracellular space] ⇌ D-Lactate [cytosol] | several | - | PAS_chr3_0440 | -
D-lactate transport via proton symport | H+ [extracellular space] + D-Lactate [extracellular space] ⇌ H+ [cytosol] + D-Lactate [cytosol] | several | - | PAS_chr3_0440 | - Closed in the default model.
Growth | Biomass [cytosol] → Biomass [extracellular space] | several | - | - | -
D-mannitol transport via passive diffusion | D-Mannitol [extracellular space] ⇌ D-Mannitol [cytosol] | several | - | - | -
Methanol extracellular transport | Methanol [cytosol] ⇌ Methanol [extracellular space] | several | - | - | -
L-arabinitol transport via passive diffusion | L-Arabinitol [extracellular space] ⇌ L-Arabinitol [cytosol] | several | - | - | -
allantoin irreversible uniport | Allantoin [extracellular space] → Allantoin [cytosol] | several | - | PAS_chr1-1_0287 or PAS_chr1-1_0354 or PAS_chr3_0022 | -
CO2 transporter via diffusion | CO2 [extracellular space] ⇌ CO2 [cytosol] | several | - | - | -
ethanol reversible transport | Ethanol [extracellular space] ⇌ Ethanol [cytosol] | several | - | - | -
iron (II) transport | Fe2+ [extracellular space] → Fe2+ [cytosol] | several | - | PAS_chr4_0008 or PAS_chr2-2_0009 | -
formate transport via diffusion | Formate [extracellular space] ⇌ Formate [cytosol] | several | - | - | -
H2O transport via diffusion | H2O [extracellular space] ⇌ H2O [cytosol] | several | - | PAS_chr3_0763 | -
ammonia reversible transport | Ammonium [extracellular space] ⇌ Ammonium [cytosol] | several | - | PAS_chr1-4_0394 or PAS_chr2-2_0391 | -
o2 transport (diffusion) | Oxygen [extracellular space] ⇌ Oxygen [cytosol] | several | - | - | -
Octadecenoate (n-C18:1) transport in via uniport | octadecenoate [extracellular space] ⇌ octadecenoate [cytosol] | several | - | - | -
phosphate reversible transport via symport | Phosphate [extracellular space] + H+ [extracellular space] ⇌ H+ [cytosol] + Phosphate [cytosol] | several | - | PAS_chr3_0495 or PAS_chr4_0337 or PAS_chr2-1_0235 | -
D-sorbitol transport via passive diffusion | D-Sorbitol [extracellular space] ⇌ D-Sorbitol [cytosol] | several | - | - | -
sulfate irreversible uniport | Sulfate [extracellular space] → Sulfate [cytosol] | several | - | PAS_chr1-1_0266 or PAS_chr3_0489 | -
H+ diffusion | H+ [cytosol] → H+ [extracellular space] | several | - | - | -
D-arabinitol transport via passive diffusion | D-Arabitol [cytosol] ⇌ D-Arabitol [extracellular space] | several | - | - | -
FAB transport | fab [cytosol] → fab [extracellular space] | several | - | - | -
ROL transport | rol [cytosol] → rol [extracellular space] | several | - | - | - Closed in the default model.
L-rhamnose transport | L-rhamnose [extracellular space] ⇌ L-rhamnose [cytosol] | several | - | - | -
pyruvate transport in via proton symport | H+ [extracellular space] + Pyruvate [extracellular space] → H+ [cytosol] + Pyruvate [cytosol] | several | - | PAS_chr3_0440 | - Closed in the default model.
Pyruvate exchange, diffusion | Pyruvate [cytosol] → Pyruvate [extracellular space] | several | - | PAS_chr3_0440 | -
urea reversible transport via proton symport (2 H+) | 2 H+ [extracellular space] + Urea [extracellular space] ⇌ 2 H+ [cytosol] + Urea [cytosol] | several | - | PAS_chr2-1_0055 | -
Urea transport via facilitate diffusion | Urea [cytosol] ⇌ Urea [extracellular space] | several | - | PAS_chr2-1_0055 or PAS_chr3_0024 or PAS_chr3_0282 or PAS_chr4_0439 | - Closed in the default model.
glycerol transport via symport | H+ [extracellular space] + Glycerol [extracellular space] → H+ [cytosol] + Glycerol [cytosol] | several | - | PAS_chr1-1_0069 | - Closed in the default model.
glycerol transport via channel | Glycerol [cytosol] ⇌ Glycerol [extracellular space] | several | - | PAS_chr3_1099 or PAS_chr4_0269 or PAS_chr4_0784 | -
putrescine transport in via proton antiport, irreversible | H+ [cytosol] + Putrescine [extracellular space] → H+ [extracellular space] + Putrescine [cytosol] | several | - | PAS_chr1-4_0194 or PAS_chr4_0836 | -
putrescine excretion (cytosol to extracellular) | Putrescine [cytosol] → Putrescine [extracellular space] | several | - | PAS_chr2-2_0101 | - Closed in the default model.
spermidine transport in via proton antiport | H+ [cytosol] + Spermidine [extracellular space] → H+ [extracellular space] + Spermidine [cytosol] | several | - | PAS_chr1-4_0194 or PAS_chr4_0836 | -
spermidine excretion (cytosol to extracellular) | Spermidine [cytosol] → Spermidine [extracellular space] | several | - | PAS_chr2-2_0101 | - Closed in the default model.

Subsystem: Transport, Extracellular